# Lipid metabolism > glycerolipid biosynthesis > phosphatidylethanolamine > CDP-ethanolamine pathway > ethanolamine kinase

Organism: Coffea canephora
Source: MapMan bin assignment (PLAZA 5.0)

Genes assigned to this bin (1):
- Cc06_g08690

Identifier: 5.2.4.1.2
Parent bin: Lipid metabolism > glycerolipid biosynthesis > phosphatidylethanolamine > CDP-ethanolamine pathway
